Aminoacyl-tRNA biosynthesis - Baekduia soli
KEGG pathway bsol00970
Organism: Baekduia soli (Prokaryotes > Bacteria > Actinomycetota > Baekduia)
Derived from the reference map by orthology, which does not show that the pathway is active here.
Class: Genetic Information Processing > Translation

## Reactions
- L-Tyrosine => L-Tyrosyl-tRNA(Tyr). ATP + L-Tyrosine + tRNA(Tyr) <=> AMP + Diphosphate + L-Tyrosyl-tRNA(Tyr) (R02918, EC 6.1.1.1). Catalysed by tyrosyl-tRNA synthetase: FSW04_17355.
- L-Alanine => L-Alanyl-tRNA. ATP + L-Alanine + tRNA(Ala) <=> AMP + Diphosphate + L-Alanyl-tRNA (R03038, EC 6.1.1.7). Catalysed by alanyl-tRNA synthetase: alaS (FSW04_18700).
- L-Arginine => L-Arginyl-tRNA(Arg). ATP + L-Arginine + tRNA(Arg) <=> AMP + Diphosphate + L-Arginyl-tRNA(Arg) (R03646, EC 6.1.1.19). Catalysed by arginyl-tRNA synthetase: FSW04_10110.
- L-Asparaginyl-tRNA(Asn) => L-Aspartyl-tRNA(Asn). L-Asparaginyl-tRNA(Asn) + L-Glutamate + Orthophosphate + ADP <=> L-Aspartyl-tRNA(Asn) + L-Glutamine + ATP + H2O (R04212, EC 6.3.5.6). Catalysed by aspartyl-tRNA(Asn)/glutamyl-tRNA(Gln) amidotransferase subunit A: FSW04_13090, FSW04_13230, gatA (FSW04_15595); aspartyl-tRNA(Asn)/glutamyl-tRNA(Gln) amidotransferase subunit B: gatB (FSW04_15600); aspartyl-tRNA(Asn)/glutamyl-tRNA(Gln) amidotransferase subunit C: gatC (FSW04_15590).
- L-Cysteine => L-Cysteinyl-tRNA(Cys). ATP + L-Cysteine + tRNA(Cys) <=> AMP + Diphosphate + L-Cysteinyl-tRNA(Cys) (R03650, EC 6.1.1.16). Catalysed by cysteinyl-tRNA synthetase: FSW04_22505.
- Glutaminyl-tRNA => L-Glutamyl-tRNA(Gln). Glutaminyl-tRNA + L-Glutamate + Orthophosphate + ADP <=> L-Glutamyl-tRNA(Gln) + L-Glutamine + ATP + H2O (R03905, EC 6.3.5.7). Catalysed by aspartyl-tRNA(Asn)/glutamyl-tRNA(Gln) amidotransferase subunit A: FSW04_13090, FSW04_13230, gatA; aspartyl-tRNA(Asn)/glutamyl-tRNA(Gln) amidotransferase subunit B: gatB; aspartyl-tRNA(Asn)/glutamyl-tRNA(Gln) amidotransferase subunit C: gatC.
- Glycine => Glycyl-tRNA(Gly). ATP + Glycine + tRNA(Gly) <=> AMP + Diphosphate + Glycyl-tRNA(Gly) (R03654, EC 6.1.1.14). Catalysed by glycyl-tRNA synthetase: FSW04_07715.
- L-Isoleucine => L-Isoleucyl-tRNA(Ile). ATP + L-Isoleucine + tRNA(Ile) <=> AMP + Diphosphate + L-Isoleucyl-tRNA(Ile) (R03656, EC 6.1.1.5). Catalysed by isoleucyl-tRNA synthetase: FSW04_02865.
- L-Lysine => L-Lysyl-tRNA. ATP + L-Lysine + tRNA(Lys) <=> AMP + Diphosphate + L-Lysyl-tRNA (R03658, EC 6.1.1.6). Catalysed by lysyl-tRNA synthetase, class II: FSW04_19250, lysS (FSW04_22765).
- L-Methionine => L-Methionyl-tRNA. ATP + L-Methionine + tRNA(Met) <=> AMP + Diphosphate + L-Methionyl-tRNA (R03659, EC 6.1.1.10). Catalysed by methionyl-tRNA synthetase: metG (FSW04_07745).
- L-Methionyl-tRNA + 10-Formyltetrahydrofolate <=> Tetrahydrofolate + N-Formylmethionyl-tRNA (R03940, EC 2.1.2.9). Catalysed by methionyl-tRNA formyltransferase: FSW04_14340.
- L-Phenylalanine => L-Phenylalanyl-tRNA(Phe). ATP + L-Phenylalanine + tRNA(Phe) <=> AMP + Diphosphate + L-Phenylalanyl-tRNA(Phe) (R03660, EC 6.1.1.20). Catalysed by phenylalanyl-tRNA synthetase alpha chain: pheS (FSW04_15425); phenylalanyl-tRNA synthetase beta chain: FSW04_15430.
- L-Proline => L-Prolyl-tRNA(Pro). ATP + L-Proline + tRNA(Pro) <=> AMP + Diphosphate + L-Prolyl-tRNA(Pro) (R03661, EC 6.1.1.15). Catalysed by prolyl-tRNA synthetase: FSW04_19550, FSW04_16995.
- L-Serine => L-Seryl-tRNA(Ser). ATP + L-Serine + tRNA(Ser) <=> AMP + Diphosphate + L-Seryl-tRNA(Ser) (R03662, EC 6.1.1.11). Catalysed by seryl-tRNA synthetase: serS (FSW04_06215).
- L-Threonine => L-Threonyl-tRNA(Thr). ATP + L-Threonine + tRNA(Thr) <=> AMP + Diphosphate + L-Threonyl-tRNA(Thr) (R03663, EC 6.1.1.3). Catalysed by threonyl-tRNA synthetase: thrS (FSW04_15390).
- L-Tryptophan => L-Tryptophanyl-tRNA(Trp). ATP + L-Tryptophan + tRNA(Trp) <=> AMP + Diphosphate + L-Tryptophanyl-tRNA(Trp) (R03664, EC 6.1.1.2). Catalysed by tryptophanyl-tRNA synthetase: trpS (FSW04_14230).
- L-Valine => L-Valyl-tRNA(Val). ATP + L-Valine + tRNA(Val) <=> AMP + Diphosphate + L-Valyl-tRNA(Val) (R03665, EC 6.1.1.9). Catalysed by valyl-tRNA synthetase: FSW04_20340.
- L-Aspartate => L-Aspartyl-tRNA(Asp). tRNA(Asp) + L-Aspartate + ATP <=> L-Aspartyl-tRNA(Asp) + Diphosphate + AMP (R05577, EC 6.1.1.12). Catalysed by aspartyl-tRNA synthetase: aspS (FSW04_18720).
- L-Glutamate => L-Glutamyl-tRNA(Glu). tRNA(Glu) + L-Glutamate + ATP <=> L-Glutamyl-tRNA(Glu) + Diphosphate + AMP (R05578, EC 6.1.1.17). Catalysed by glutamyl-tRNA synthetase: FSW04_18625.
- L-Serine => L-Seryl-tRNA(Sec). ATP + L-Serine + tRNA(Sec) <=> AMP + Diphosphate + L-Seryl-tRNA(Sec) (R08218, EC 6.1.1.11). Catalysed by seryl-tRNA synthetase: serS.

## Other genes on the map
- FSW04_20210: tRNA-Ala [K14218]
- FSW04_04485: tRNA-Ala [K14218]
- FSW04_15910: tRNA-Arg [K14219]
- FSW04_06665: tRNA-Arg [K14219]
- FSW04_21415: tRNA-Arg [K14219]
- FSW04_05330: tRNA-Asp [K14221]
- FSW04_15345: tRNA-Cys [K14222]
- FSW04_13530: tRNA-Glu [K14224]
- FSW04_10130: tRNA-Gly [K14225]
- FSW04_20745: tRNA-His [K14226]
- FSW04_11805: tRNA-Leu [K14228]
- FSW04_03645: tRNA-Lys [K14229]
- FSW04_08005: tRNA-Met [K14230]
- FSW04_18945: tRNA-Met [K14230]
- FSW04_21525: tRNA-Pro [K14232]
- FSW04_06255: tRNA-Ser [K14233]
- FSW04_22445: tRNA-Thr [K14234]
- FSW04_07505: tRNA-Val [K14237]
